Pathway: alpha-Linolenic acid metabolism - Alteromonas sp. Mac2
KEGG pathway alz00592
Organism: Alteromonas sp. Mac2 (Prokaryotes > Bacteria > other Gammaproteobacteria > Alteromonas)
The steps and any description are KEGG's general ones. This genome's genes are matched to them by orthology.
Class: Metabolism > Lipid metabolism

Reactions:
- 3-Oxo-OPC8-CoA => OPC6-CoA. OPC6-CoA + Acetyl-CoA <=> CoA + 3-Oxo-OPC8-CoA (R07891, EC 2.3.1.16). Catalysed by acetyl-CoA acyltransferase: AV940_08850, fadA (AV940_02835).
- 3-Oxo-OPC6-CoA => OPC4-CoA. OPC4-CoA + Acetyl-CoA <=> CoA + 3-Oxo-OPC6-CoA (R07895, EC 2.3.1.16). Catalysed by acetyl-CoA acyltransferase: AV940_08850, fadA.
- 3-Oxo-OPC4-CoA => (+)-7-Isojasmonic acid CoA. (+)-7-Isojasmonic acid CoA + Acetyl-CoA <=> CoA + 3-Oxo-OPC4-CoA (R07899, EC 2.3.1.16). Catalysed by acetyl-CoA acyltransferase: AV940_08850, fadA.
- Phosphatidylcholine => (9Z,12Z,15Z)-Octadecatrienoic acid. Phosphatidylcholine + H2O <=> 1-Acyl-sn-glycero-3-phosphocholine + (9Z,12Z,15Z)-Octadecatrienoic acid (R07859, EC 3.1.1.4). Catalysed by phospholipase A1/A2: AV940_13185; TAG lipase / steryl ester hydrolase / phospholipase A2 / LPA acyltransferase: AV940_12325.
- Phosphatidylcholine => (9Z,12Z,15Z)-Octadecatrienoic acid. Phosphatidylcholine + H2O <=> 2-Acyl-sn-glycero-3-phosphocholine + (9Z,12Z,15Z)-Octadecatrienoic acid (R07860, EC 3.1.1.32). Catalysed by phospholipase A1/A2: AV940_13185.
